# Carbon fixation pathways in prokaryotes - Gordonia iterans
KEGG pathway git00720
Organism: Gordonia iterans (Prokaryotes > Bacteria > Actinomycetota > Gordonia)
Derived from the reference map by orthology, which does not show that the pathway is active here.
Class: Metabolism > Energy metabolism

Phosphate acetyltransferase-acetate kinase pathway, acetyl-CoA => acetate (module M00579, complete in this genome)
1) Acetyl-CoA <=> Acetyl phosphate. Acetyl-CoA + Orthophosphate <=> CoA + Acetyl phosphate (R00230, EC 2.3.1.8). Catalysed by phosphate acetyltransferase: C6V83_00305.
2) Acetyl phosphate <=> Acetate. ATP + Acetate <=> ADP + Acetyl phosphate (R00315, EC 2.7.2.1). Catalysed by acetate kinase: C6V83_00300.

Reductive citrate cycle (Arnon-Buchanan cycle) (module M00173, partly present)
1) Acetyl-CoA => Pyruvate. Reaction R01196 or R10866. No gene is listed for this step.
2) Pyruvate => Phosphoenolpyruvate. ATP + Pyruvate + H2O <=> AMP + Phosphoenolpyruvate + Orthophosphate (R00199, EC 2.7.9.2). Catalysed by pyruvate, water dikinase: C6V83_15890.
3) Phosphoenolpyruvate => Oxaloacetate. Orthophosphate + Oxaloacetate <=> H2O + Phosphoenolpyruvate + CO2 (R00345, EC 4.1.1.31). Catalysed by phosphoenolpyruvate carboxylase: C6V83_10470.
  Alternative to steps 2-3: Pyruvate => Oxaloacetate. ATP + Pyruvate + HCO3- <=> ADP + Orthophosphate + Oxaloacetate (R00344, EC 6.4.1.1). Catalysed by pyruvate carboxylase: C6V83_07105.
4) Oxaloacetate => (S)-Malate. (S)-Malate + NAD+ <=> Oxaloacetate + NADH + H+ (R00342, EC 1.1.1.37). Catalysed by malate dehydrogenase: C6V83_11795.
5) (S)-Malate <=> Fumarate. (S)-Malate <=> Fumarate + H2O (R01082, EC 4.2.1.2). Catalysed by fumarate hydratase, class I: C6V83_06240; fumarate hydratase, class II: aspA (C6V83_06220).
6) Fumarate <=> Succinate. Quinone + Succinate <=> Hydroquinone + Fumarate (R02164, EC 1.3.5.1). Catalysed by succinate dehydrogenase flavoprotein subunit: C6V83_06900; succinate dehydrogenase iron-sulfur subunit: C6V83_06895; succinate dehydrogenase cytochrome b subunit: sdhC (C6V83_06910); succinate dehydrogenase membrane anchor subunit: C6V83_06905.
7) Succinate => Succinyl-CoA. ATP + Succinate + CoA <=> ADP + Orthophosphate + Succinyl-CoA (R00405, EC 6.2.1.5). Catalysed by succinyl-CoA synthetase alpha subunit: C6V83_04995; succinyl-CoA synthetase beta subunit: C6V83_04990.
8) Succinyl-CoA => 2-Oxoglutarate. Reaction R01197. No gene is listed for this step.
9) 2-Oxoglutarate => Isocitrate. Isocitrate + NADP+ <=> 2-Oxoglutarate + CO2 + NADPH + H+ (R00267, EC 1.1.1.42). Catalysed by isocitrate dehydrogenase: C6V83_14920.
10) Isocitrate => cis-Aconitate. Isocitrate <=> cis-Aconitate + H2O (R01900, EC 4.2.1.3). Catalysed by aconitate hydratase: acnA (C6V83_10685).
11) cis-Aconitate => Citrate. Citrate <=> cis-Aconitate + H2O (R01325, EC 4.2.1.3). Catalysed by aconitate hydratase: acnA.
12) Citrate => (3S)-Citryl-CoA. Reaction R01322. No gene is listed for this step.
13) (3S)-Citryl-CoA => Oxaloacetate + Acetyl-CoA. Reaction R00354. No gene is listed for this step.

Further reactions
  (S)-Methylmalonyl-CoA => (R)-Methylmalonyl-CoA. (R)-Methylmalonyl-CoA <=> (S)-Methylmalonyl-CoA (R02765, EC 5.1.99.1). Catalysed by methylmalonyl-CoA/ethylmalonyl-CoA epimerase: mce (C6V83_07865).
  (R)-Methylmalonyl-CoA <=> Succinyl-CoA (R00833, EC 5.4.99.2). Catalysed by methylmalonyl-CoA mutase: C6V83_10755, C6V83_10760.
  2-Methylfumaryl-CoA <=> 3-Methylfumaryl-CoA (R09283, EC 5.4.1.3). Catalysed by 2-methylfumaryl-CoA isomerase: C6V83_01010.
  3-Methylfumaryl-CoA => (3S)-Citramalyl-CoA. 3-Methylfumaryl-CoA + H2O <=> (3S)-Citramalyl-CoA (R09282, EC 4.2.1.153). Catalysed by 3-methylfumaryl-CoA hydratase: C6V83_01035.
  Acetoacetyl-CoA => Acetyl-CoA. 2 Acetyl-CoA <=> CoA + Acetoacetyl-CoA (R00238, EC 2.3.1.9). Catalysed by acetyl-CoA C-acetyltransferase: C6V83_00385, C6V83_00740, C6V83_01045, C6V83_03055, C6V83_03955, C6V83_06055, C6V83_07870, C6V83_14830.
  10-Formyltetrahydrofolate => 5,10-Methenyltetrahydrofolate. 5,10-Methenyltetrahydrofolate + H2O <=> 10-Formyltetrahydrofolate + H+ (R01655, EC 3.5.4.9). Catalysed by methylenetetrahydrofolate dehydrogenase (NADP+) / methenyltetrahydrofolate cyclohydrolase: C6V83_06840.
  5,10-Methenyltetrahydrofolate => 5,10-Methylenetetrahydrofolate. 5,10-Methylenetetrahydrofolate + NADP+ <=> 5,10-Methenyltetrahydrofolate + NADPH (R01220, EC 1.5.1.5). Catalysed by methylenetetrahydrofolate dehydrogenase (NADP+) / methenyltetrahydrofolate cyclohydrolase: C6V83_06840.
  5,10-Methylenetetrahydrofolate => 5-Methyltetrahydrofolate. 5-Methyltetrahydrofolate + NAD+ <=> 5,10-Methylenetetrahydrofolate + NADH + H+ (R07168, EC 1.5.1.54). Catalysed by methylenetetrahydrofolate reductase (NADH): C6V83_12820.
  Acetate => Acetyl-CoA. ATP + Acetate + CoA <=> AMP + Diphosphate + Acetyl-CoA (R00235, EC 6.2.1.1). Catalysed by acetyl-CoA synthetase: acs (C6V83_02920), C6V83_07290.

Modules complete in this genome
  Phosphate acetyltransferase-acetate kinase pathway, acetyl-CoA => acetate (M00579)
